# Taurine and hypotaurine metabolism - Candida orthopsilosis
KEGG pathway cot00430
Organism: Candida orthopsilosis (Eukaryotes > Fungi > Ascomycetes > Pichiomycetes)
Derived from the reference map by orthology, which does not show that the pathway is active here.
Class: Metabolism > Metabolism of other amino acids

Reactions:
L-Cysteine => 3-Sulfino-L-alanine. L-Cysteine + Oxygen <=> 3-Sulfino-L-alanine (R00893, EC 1.13.11.20). Catalysed by cysteine dioxygenase: CORT_0G01400.
L-Cysteate => Taurine. L-Cysteate <=> Taurine + CO2 (R01682, EC 4.1.1.15). Catalysed by glutamate decarboxylase: CORT_0A04600, CORT_0D07340.
L-Glutamate => 2-Oxoglutarate. L-Glutamate + NAD+ + H2O <=> 2-Oxoglutarate + Ammonia + NADH + H+ (R00243, EC 1.4.1.2). Catalysed by glutamate dehydrogenase: CORT_0B05410.
Taurine => 5-L-Glutamyl-taurine. (5-L-Glutamyl)-peptide + Taurine <=> Peptide + 5-L-Glutamyl-taurine (R01687, EC 2.3.2.2). Catalysed by gamma-glutamyltranspeptidase / glutathione hydrolase: CORT_0B11520, CORT_0E03460.
3-Sulfino-L-alanine => Hypotaurine. 3-Sulfino-L-alanine <=> Hypotaurine + CO2 (R02466, EC 4.1.1.15). Catalysed by glutamate decarboxylase: CORT_0A04600, CORT_0D07340.

Compounds on the reference map, across all species:
Pyruvate; Acetyl-CoA; L-Glutamate; 2-Oxoglutarate; Acetate; L-Alanine; Acetaldehyde; Sulfite; L-Cysteine; Acetyl phosphate; Taurine; L-Cysteate; Hypotaurine; Sulfoacetaldehyde; 3-Sulfino-L-alanine; Cysteamine; Taurocyamine; N-Phosphotaurocyamine; Taurocholate; 2-Hydroxyethanesulfonate; 5-L-Glutamyl-taurine; Aminoacetaldehyde; Sulfoacetate; Sulfoacetyl-CoA

Related pathways:
Cysteine and methionine metabolism; Cyanoamino acid metabolism; Glutathione metabolism; Pyruvate metabolism; Sulfur metabolism
